A KEGG organism pathway
Organism: Paracoccus marcusii (Prokaryotes > Bacteria > Alphaproteobacteria > Paracoccus)
Genes are placed on KEGG's reference pathway by orthology. The organism may not use every step.

Reaction sequence 1:
(1) D-Glucose 1-phosphate => dTDP-glucose. dTTP + D-Glucose 1-phosphate <=> Diphosphate + dTDP-glucose (R02328, EC 2.7.7.24). Catalysed by glucose-1-phosphate thymidylyltransferase: rmlA (CP157_00028), rfbA (CP157_03562).
(2) dTDP-glucose => dTDP-4-oxo-6-deoxy-D-glucose. dTDP-glucose <=> dTDP-4-oxo-6-deoxy-D-glucose + H2O (R06513, EC 4.2.1.46). Catalysed by dTDP-glucose 4,6-dehydratase: rffG (CP157_00030).
(3) dTDP-4-oxo-6-deoxy-D-glucose <=> dTDP-4-dehydro-beta-L-rhamnose (R06514, EC 5.1.3.13). Catalysed by dTDP-4-dehydrorhamnose 3,5-epimerase: rfbC (CP157_00031).
(4) dTDP-4-dehydro-beta-L-rhamnose => dTDP-L-rhamnose. dTDP-L-rhamnose + NADP+ <=> dTDP-4-dehydro-beta-L-rhamnose + NADPH + H+ (R02777, EC 1.1.1.133). Catalysed by dTDP-4-dehydrorhamnose reductase: rfbD_2 (CP157_00029).

Further reactions:
  1D-myo-Inositol 3-phosphate => myo-Inositol. 1D-myo-Inositol 3-phosphate + H2O <=> myo-Inositol + Orthophosphate (R01187, EC 3.1.3.25). Catalysed by myo-inositol-1(or 4)-monophosphatase: suhB_1 (CP157_00079), suhB_2 (CP157_01065), suhB_3 (CP157_02621), suhB_4 (CP157_03654).
  myo-Inositol => 2,4,6/3,5-Pentahydroxycyclohexanone. myo-Inositol + NAD+ <=> 2,4,6/3,5-Pentahydroxycyclohexanone + NADH + H+ (R01183, EC 1.1.1.18). Catalysed by myo-inositol 2-dehydrogenase / D-chiro-inositol 1-dehydrogenase: iolG_3 (CP157_03212).
  D-Glucose => D-Glucose 6-phosphate. ATP + D-Glucose <=> ADP + D-Glucose 6-phosphate (R00299, EC 2.7.1.2). Catalysed by glucokinase: glk (CP157_00093).

The pathway described above: Streptomycin biosynthesis - Paracoccus marcusii
KEGG pathway pmau00521
Class: Metabolism > Biosynthesis of other secondary metabolites

Streptomycin is an aminocyclitol-aminoglycoside antibiotic produced by Streptomyces griseus. Streptomycin consists of aminocyclitol (streptidine), 6-deoxyhexose (streptose), and N-methyl-L-glucosamine moieties, which are formed by independent biosynthetic pathways. All of the moieties are derived from D-glucose. The streptidine moiety is synthesized via myo-inositol, which is then oxidized at C-1 and transaminated to give scyllo-inosamine. After phosphorylation, the compound is transamidinated by arginine. The same procedure is repeated at the C-3 position. The streptose moiety is made from D-glucose via a dTDP-glucose pathway. The exact biosynthetic route for the N-methyl-L-glucosamine moiety is unknown, though the biosynthetic gene cluster have been proposed.

Modules complete in this genome:
  dTDP-L-Rha biosynthesis, Glc-1P => dTDP-L-Rha (M00793)
